Urea degradation in Thiorhodococcus minor

Class: Nitrogen metabolism. Proteins placed by automatic annotation (unreviewed entries).

Sub-pathway: CO(2) and NH(3) from urea (urease route)
Step 1 of 1: urease (EC 3.5.1.5). Genes: ureB (G3446_24815, A0A6M0K5L2), ureC (G3446_24805, A0A6M0K5P2), ureA (G3446_24820, A0A6M0K7W1)
  urea + 2 H2O + H(+) = hydrogencarbonate + 2 NH4(+) [RHEA:20557]
